Organism: Homo sapiens

Components:
SHCBP1 (SHC SH2 domain-binding protein 1, UniProt Q8NEM2)
ZNF563 (Zinc finger protein 563, UniProt Q8TA94)
ASIC5 (Bile acid-sensitive ion channel, UniProt Q9NY37)

hu.MAP: huMAP3_14390.1
Evidence: machine learning method evidence used in automatic assertion (ECO:0008004)

Complex: Predicted complex ASIC5-SHCBP1-ZNF563
Complex Portal accession: CPX-16177